A KEGG organism pathway
Organism: Cajanus cajan (pigeon pea) (Eukaryotes > Plants > Eudicots > Pea family)
Genes are placed on KEGG's reference pathway by orthology. The organism may not use every step.

Genes
109814419: uncharacterized protein LOC109814419 [K01278; EC 3.4.14.5]
109813915: vacuolar-sorting protein BRO1 [K12200]
109797579: ESCRT-related protein CHMP1B [K12197]
109799725: vacuolar protein sorting-associated protein 32 homolog 2 [K12194]
109818860: vacuolar protein sorting-associated protein 32 homolog 2 [K12194]
109818861: vacuolar protein sorting-associated protein 32 homolog 2 [K12194]
109796820: uncharacterized protein LOC109796820 [K15053]
109788394: protein SUPPRESSOR OF K(+) TRANSPORT GROWTH DEFECT 1 [K12196]
109798711: protein SUPPRESSOR OF K(+) TRANSPORT GROWTH DEFECT 1 isoform X1 [K12196]
109817330: protein SUPPRESSOR OF K(+) TRANSPORT GROWTH DEFECT 1 [K12196]
109788534: protein ELC-like [K12183]

This pathway is Virion - Hepatitis viruses - Cajanus cajan (pigeon pea).
KEGG pathway ccaj03272
Class: Genetic Information Processing > Information processing in viruses
